Pathway: Fatty acid degradation - Sphingobacterium faecium
KEGG pathway sfae00071
Organism: Sphingobacterium faecium (Prokaryotes > Bacteria > Bacteroidota > Sphingobacterium)
The steps and any description are KEGG's general ones. This genome's genes are matched to them by orthology.
Class: Metabolism > Lipid metabolism

Reactions:
- (S)-3-Hydroxyhexadecanoyl-CoA <=> 3-Oxopalmitoyl-CoA. (S)-3-Hydroxyhexadecanoyl-CoA + NAD+ <=> 3-Oxopalmitoyl-CoA + NADH + H+ (R04737, EC 1.1.1.35). Catalysed by 3-hydroxyacyl-CoA dehydrogenase: MUK51_20875.
- 3-Oxopalmitoyl-CoA <=> Tetradecanoyl-CoA + Acetyl-CoA. Tetradecanoyl-CoA + Acetyl-CoA <=> CoA + 3-Oxopalmitoyl-CoA (R03991, EC 2.3.1.16). Catalysed by acetyl-CoA acyltransferase: MUK51_20880.
- (S)-3-Hydroxytetradecanoyl-CoA <=> 3-Oxotetradecanoyl-CoA. (S)-3-Hydroxytetradecanoyl-CoA + NAD+ <=> 3-Oxotetradecanoyl-CoA + NADH (R04739, EC 1.1.1.35). Catalysed by 3-hydroxyacyl-CoA dehydrogenase: MUK51_20875.
- 3-Oxotetradecanoyl-CoA <=> Lauroyl-CoA + Acetyl-CoA. Lauroyl-CoA + Acetyl-CoA <=> CoA + 3-Oxotetradecanoyl-CoA (R03858, EC 2.3.1.16). Catalysed by acetyl-CoA acyltransferase: MUK51_20880.
- (S)-3-Hydroxydodecanoyl-CoA <=> 3-Oxododecanoyl-CoA. (S)-3-Hydroxydodecanoyl-CoA + NAD+ <=> 3-Oxododecanoyl-CoA + NADH + H+ (R04741, EC 1.1.1.35). Catalysed by 3-hydroxyacyl-CoA dehydrogenase: MUK51_20875.
- 3-Oxododecanoyl-CoA <=> Decanoyl-CoA + Acetyl-CoA. Decanoyl-CoA + Acetyl-CoA <=> CoA + 3-Oxododecanoyl-CoA (R04742, EC 2.3.1.16). Catalysed by acetyl-CoA acyltransferase: MUK51_20880.
- (S)-Hydroxydecanoyl-CoA <=> 3-Oxodecanoyl-CoA. (S)-Hydroxydecanoyl-CoA + NAD+ <=> 3-Oxodecanoyl-CoA + NADH + H+ (R04743, EC 1.1.1.35). Catalysed by 3-hydroxyacyl-CoA dehydrogenase: MUK51_20875.
- 3-Oxodecanoyl-CoA <=> Octanoyl-CoA + Acetyl-CoA. Octanoyl-CoA + Acetyl-CoA <=> CoA + 3-Oxodecanoyl-CoA (R03778, EC 2.3.1.16). Catalysed by acetyl-CoA acyltransferase: MUK51_20880.
- (S)-3-Hydroxyoctanoyl-CoA <=> 3-Oxooctanoyl-CoA. (S)-3-Hydroxyoctanoyl-CoA + NAD+ <=> 3-Oxooctanoyl-CoA + NADH + H+ (R04745, EC 1.1.1.35). Catalysed by 3-hydroxyacyl-CoA dehydrogenase: MUK51_20875.
- 3-Oxooctanoyl-CoA <=> Hexanoyl-CoA + Acetyl-CoA. Hexanoyl-CoA + Acetyl-CoA <=> CoA + 3-Oxooctanoyl-CoA (R04747, EC 2.3.1.16). Catalysed by acetyl-CoA acyltransferase: MUK51_20880.
- (S)-Hydroxyhexanoyl-CoA <=> 3-Oxohexanoyl-CoA. (S)-Hydroxyhexanoyl-CoA + NAD+ <=> 3-Oxohexanoyl-CoA + NADH + H+ (R04748, EC 1.1.1.35). Catalysed by 3-hydroxyacyl-CoA dehydrogenase: MUK51_20875.
- 3-Oxohexanoyl-CoA <=> Butanoyl-CoA + Acetyl-CoA. Acetyl-CoA + Butanoyl-CoA <=> CoA + 3-Oxohexanoyl-CoA (R01177, EC 2.3.1.16, 2.3.1.9). Catalysed by acetyl-CoA C-acetyltransferase: MUK51_12395; acetyl-CoA acyltransferase: MUK51_20880.
- (S)-3-Hydroxybutanoyl-CoA <=> Acetoacetyl-CoA. (S)-3-Hydroxybutanoyl-CoA + NAD+ <=> Acetoacetyl-CoA + NADH + H+ (R01975, EC 1.1.1.35). Catalysed by 3-hydroxyacyl-CoA dehydrogenase: MUK51_20875.
- Acetoacetyl-CoA <=> Acetyl-CoA. 2 Acetyl-CoA <=> CoA + Acetoacetyl-CoA (R00238, EC 2.3.1.16, 2.3.1.9). Catalysed by acetyl-CoA C-acetyltransferase: MUK51_12395; acetyl-CoA acyltransferase: MUK51_20880.
- Hexadecanoic acid <=> Palmitoyl-CoA. ATP + Hexadecanoic acid + CoA <=> AMP + Palmitoyl-CoA + Diphosphate (R01280, EC 6.2.1.3). Catalysed by long-chain-fatty-acid---CoA ligase: MUK51_12920, MUK51_13475.
- Glutaryl-CoA => Crotonoyl-CoA. Glutaryl-CoA + FAD <=> FADH2 + Crotonoyl-CoA + CO2 (R02487, EC 1.3.8.6). Catalysed by glutaryl-CoA dehydrogenase: MUK51_01450, MUK51_16100.
- cis,cis-3,6-Dodecadienoyl-CoA <=> trans,cis-Lauro-2,6-dienoyl-CoA (R04756, EC 5.3.3.8). Catalysed by Delta3-Delta2-enoyl-CoA isomerase: MUK51_17810.
- Aldehyde <=> Fatty acid. Aldehyde + NAD+ + H2O <=> Fatty acid + NADH + H+ (R00631, EC 1.2.1.3). Catalysed by aldehyde dehydrogenase (NAD+): MUK51_04855.

Modules complete in this genome:
- beta-Oxidation, acyl-CoA synthesis (M00086)
